Phospholipid metabolism in Paenibacillus agri

Class: Lipid metabolism. Proteins placed by automatic annotation (unreviewed entries).

Member: acyl phosphate:glycerol-3-phosphate acyltransferase (EC 2.3.1.275). Genes: plsY (HPT30_23375, A0A850EZP1)
  an acyl phosphate + sn-glycerol 3-phosphate = a 1-acyl-sn-glycero-3-phosphate + phosphate [RHEA:34075]
Member: phosphate acyltransferase (EC 2.3.1.274). Genes: plsX (HPT30_29420, A0A850ETI1)
  a fatty acyl-[ACP] + phosphate = an acyl phosphate + holo-[ACP] [RHEA:42292]
